N(7)-methylguanine-tRNA biosynthesis in Acetobacter lovaniensis

Class: tRNA modification. Proteins placed by automatic annotation (unreviewed entries).

Member: tRNA (guanine(46)-N(7))-methyltransferase (EC 2.1.1.33). Genes: trmB (HNR55_001959, A0A841QG16)
  guanosine(46) in tRNA + S-adenosyl-L-methionine = N(7)-methylguanosine(46) in tRNA + S-adenosyl-L-homocysteine [RHEA:42708]
